Protein biosynthesis > ribosome biogenesis > large ribosomal subunit (LSU) > LSU proteome > component eL31
Spirodela polyrhiza, MapMan bin assignment (MapMan store resource 545)

Identifier: 17.1.2.1.34
Parent bin: Protein biosynthesis > ribosome biogenesis > large ribosomal subunit (LSU) > LSU proteome

Genes assigned to this bin (2):
- spipo5g0016600
- spipo10g0023300
